Organism: Homo sapiens

Components:
SPACA3 (Sperm acrosome membrane-associated protein 3, UniProt Q8IXA5)
AADAT (Kynurenine/alpha-aminoadipate aminotransferase, mitochondrial, UniProt Q8N5Z0)

hu.MAP: huMAP3_00430.1
Evidence: machine learning method evidence used in automatic assertion (ECO:0008004)

Complex: Predicted complex AADAT-SPACA3
Complex Portal accession: CPX-20641